A KEGG organism pathway
Organism: Paramicrobacterium chengjingii (Prokaryotes > Bacteria > Actinomycetota > Paramicrobacterium)
Genes are placed on KEGG's reference pathway by orthology. The organism may not use every step.

## Reaction sequence 1 (genes listed for only part of it)
(1) Acetyl-CoA <=> Malonyl-CoA. ATP + Acetyl-CoA + HCO3- <=> ADP + Orthophosphate + Malonyl-CoA (R00742, EC 6.4.1.2). Catalysed by acetyl-CoA/propionyl-CoA/long-chain acyl-CoA carboxylase, biotin carboxylase, biotin carboxyl carrier protein: HCR76_04670.
(2) Malonyl-CoA => Malonyl-[acyl-carrier protein]. Malonyl-CoA + Acyl-carrier protein <=> CoA + Malonyl-[acyl-carrier protein] (R01626, EC 2.3.1.39). Catalysed by [acyl-carrier-protein] S-malonyltransferase: HCR76_08710.
(3) From the substrate of step 1: Acetyl-CoA => Acetyl-[acyl-carrier protein]. Reaction R01624. No gene is listed for this step.
(4) Acetyl-[acyl-carrier protein] + Malonyl-[acyl-carrier protein] => Acetoacetyl-[acp]. Acetyl-[acyl-carrier protein] + Malonyl-[acyl-carrier protein] <=> Acetoacetyl-[acp] + CO2 + Acyl-carrier protein (R04355, EC 2.3.1.179). Catalysed by 3-oxoacyl-[acyl-carrier-protein] synthase II: HCR76_08725, HCR76_09930.
  Alternative to steps 3-4: Acetyl-CoA + Malonyl-[acyl-carrier protein] => Acetoacetyl-[acp]. Acetyl-CoA + Malonyl-[acyl-carrier protein] <=> Acetoacetyl-[acp] + CoA + CO2 (R10707, EC 2.3.1.180). Catalysed by 3-oxoacyl-[acyl-carrier-protein] synthase III: HCR76_08715.

## Further reactions
  Acetoacetyl-[acp] <=> (3R)-3-Hydroxybutanoyl-[acyl-carrier protein]. (3R)-3-Hydroxybutanoyl-[acyl-carrier protein] + NADP+ <=> Acetoacetyl-[acp] + NADPH + H+ (R04533, EC 1.1.1.100). Catalysed by 3-oxoacyl-[acyl-carrier protein] reductase: HCR76_01995, HCR76_03265, fabG (HCR76_07915), HCR76_11935, HCR76_15105, HCR76_15960, HCR76_15995.
  Butyryl-[acp] + Malonyl-[acyl-carrier protein] => 3-Oxohexanoyl-[acp]. Butyryl-[acp] + Malonyl-[acyl-carrier protein] <=> 3-Oxohexanoyl-[acp] + CO2 + Acyl-carrier protein (R04952, EC 2.3.1.179). Catalysed by 3-oxoacyl-[acyl-carrier-protein] synthase II: HCR76_08725, HCR76_09930.
  3-Oxohexanoyl-[acp] <=> (3R)-3-Hydroxyhexanoyl-[acyl-carrier protein]. (3R)-3-Hydroxyhexanoyl-[acyl-carrier protein] + NADP+ <=> 3-Oxohexanoyl-[acp] + NADPH + H+ (R04953, EC 1.1.1.100). Catalysed by 3-oxoacyl-[acyl-carrier protein] reductase: HCR76_01995, HCR76_03265, fabG, HCR76_11935, HCR76_15105, HCR76_15960, HCR76_15995.
  Hexanoyl-[acp] + Malonyl-[acyl-carrier protein] => 3-Oxooctanoyl-[acp]. Hexanoyl-[acp] + Malonyl-[acyl-carrier protein] <=> 3-Oxooctanoyl-[acp] + CO2 + Acyl-carrier protein (R04957, EC 2.3.1.179). Catalysed by 3-oxoacyl-[acyl-carrier-protein] synthase II: HCR76_08725, HCR76_09930.
  3-Oxooctanoyl-[acp] <=> (3R)-3-Hydroxyoctanoyl-[acyl-carrier protein]. (3R)-3-Hydroxyoctanoyl-[acyl-carrier protein] + NADP+ <=> 3-Oxooctanoyl-[acp] + NADPH + H+ (R04536, EC 1.1.1.100). Catalysed by 3-oxoacyl-[acyl-carrier protein] reductase: HCR76_01995, HCR76_03265, fabG, HCR76_11935, HCR76_15105, HCR76_15960, HCR76_15995.
  Octanoyl-[acp] + Malonyl-[acyl-carrier protein] => 3-Oxodecanoyl-[acp]. Octanoyl-[acp] + Malonyl-[acyl-carrier protein] <=> 3-Oxodecanoyl-[acp] + CO2 + Acyl-carrier protein (R04960, EC 2.3.1.179). Catalysed by 3-oxoacyl-[acyl-carrier-protein] synthase II: HCR76_08725, HCR76_09930.
  3-Oxodecanoyl-[acp] <=> (3R)-3-Hydroxydecanoyl-[acyl-carrier protein]. (3R)-3-Hydroxydecanoyl-[acyl-carrier protein] + NADP+ <=> 3-Oxodecanoyl-[acp] + NADPH (R04534, EC 1.1.1.100). Catalysed by 3-oxoacyl-[acyl-carrier protein] reductase: HCR76_01995, HCR76_03265, fabG, HCR76_11935, HCR76_15105, HCR76_15960, HCR76_15995.
  Decanoyl-[acp] + Malonyl-[acyl-carrier protein] => 3-Oxododecanoyl-[acp]. Decanoyl-[acp] + Malonyl-[acyl-carrier protein] <=> 3-Oxododecanoyl-[acp] + CO2 + Acyl-carrier protein (R04963, EC 2.3.1.179). Catalysed by 3-oxoacyl-[acyl-carrier-protein] synthase II: HCR76_08725, HCR76_09930.
  3-Oxododecanoyl-[acp] <=> (3R)-3-Hydroxydodecanoyl-[acyl-carrier protein]. (3R)-3-Hydroxydodecanoyl-[acyl-carrier protein] + NADP+ <=> 3-Oxododecanoyl-[acp] + NADPH + H+ (R04964, EC 1.1.1.100). Catalysed by 3-oxoacyl-[acyl-carrier protein] reductase: HCR76_01995, HCR76_03265, fabG, HCR76_11935, HCR76_15105, HCR76_15960, HCR76_15995.
  Dodecanoyl-[acyl-carrier protein] + Malonyl-[acyl-carrier protein] => 3-Oxotetradecanoyl-[acp]. Dodecanoyl-[acyl-carrier protein] + Malonyl-[acyl-carrier protein] <=> 3-Oxotetradecanoyl-[acp] + CO2 + Acyl-carrier protein (R04726, EC 2.3.1.179). Catalysed by 3-oxoacyl-[acyl-carrier-protein] synthase II: HCR76_08725, HCR76_09930.
  3-Oxotetradecanoyl-[acp] <=> (3R)-3-Hydroxytetradecanoyl-[acyl-carrier protein]. (3R)-3-Hydroxytetradecanoyl-[acyl-carrier protein] + NADP+ <=> 3-Oxotetradecanoyl-[acp] + NADPH + H+ (R04566, EC 1.1.1.100). Catalysed by 3-oxoacyl-[acyl-carrier protein] reductase: HCR76_01995, HCR76_03265, fabG, HCR76_11935, HCR76_15105, HCR76_15960, HCR76_15995.
  Tetradecanoyl-[acp] + Malonyl-[acyl-carrier protein] => 3-Oxohexadecanoyl-[acp]. Tetradecanoyl-[acp] + Malonyl-[acyl-carrier protein] <=> 3-Oxohexadecanoyl-[acp] + CO2 + Acyl-carrier protein (R04968, EC 2.3.1.179). Catalysed by 3-oxoacyl-[acyl-carrier-protein] synthase II: HCR76_08725, HCR76_09930.
  3-Oxohexadecanoyl-[acp] <=> (3R)-3-Hydroxypalmitoyl-[acyl-carrier protein]. (3R)-3-Hydroxypalmitoyl-[acyl-carrier protein] + NADP+ <=> 3-Oxohexadecanoyl-[acp] + NADPH + H+ (R04543, EC 1.1.1.100). Catalysed by 3-oxoacyl-[acyl-carrier protein] reductase: HCR76_01995, HCR76_03265, fabG, HCR76_11935, HCR76_15105, HCR76_15960, HCR76_15995.
  Hexadecanoic acid => Palmitoyl-CoA. ATP + Hexadecanoic acid + CoA <=> AMP + Palmitoyl-CoA + Diphosphate (R01280, EC 6.2.1.3). Catalysed by long-chain-fatty-acid---CoA ligase: HCR76_07305, HCR76_07460.
  Acyl-[acyl-carrier protein] + Malonyl-[acyl-carrier protein] => 3-Oxoacyl-[acyl-carrier protein]. Acyl-[acyl-carrier protein] + Malonyl-[acyl-carrier protein] <=> 3-Oxoacyl-[acyl-carrier protein] + CO2 + Acyl-carrier protein (R02768, EC 2.3.1.179). Catalysed by 3-oxoacyl-[acyl-carrier-protein] synthase II: HCR76_08725, HCR76_09930.
  3-Oxoacyl-[acyl-carrier protein] <=> (3R)-3-Hydroxyacyl-[acyl-carrier protein]. (3R)-3-Hydroxyacyl-[acyl-carrier protein] + NADP+ <=> 3-Oxoacyl-[acyl-carrier protein] + NADPH + H+ (R02767, EC 1.1.1.100). Catalysed by 3-oxoacyl-[acyl-carrier protein] reductase: HCR76_01995, HCR76_03265, fabG, HCR76_11935, HCR76_15105, HCR76_15960, HCR76_15995.
  Hexadecanoyl-[acp] + Malonyl-[acyl-carrier protein] => 3-Oxostearoyl-[acp]. Hexadecanoyl-[acp] + Malonyl-[acyl-carrier protein] <=> 3-Oxostearoyl-[acp] + Acyl-carrier protein + CO2 (R07762, EC 2.3.1.179). Catalysed by 3-oxoacyl-[acyl-carrier-protein] synthase II: HCR76_08725, HCR76_09930.
  3-Oxostearoyl-[acp] <=> (3R)-3-Hydroxyoctadecanoyl-[acyl-carrier protein]. 3-Oxostearoyl-[acp] + NADPH + H+ <=> (3R)-3-Hydroxyoctadecanoyl-[acyl-carrier protein] + NADP+ (R07763, EC 1.1.1.100). Catalysed by 3-oxoacyl-[acyl-carrier protein] reductase: HCR76_01995, HCR76_03265, fabG, HCR76_11935, HCR76_15105, HCR76_15960, HCR76_15995.
  Long-chain fatty acid => Long-chain acyl-CoA. ATP + Long-chain fatty acid + CoA <=> AMP + Diphosphate + Long-chain acyl-CoA (R00390, EC 6.2.1.3). Catalysed by long-chain-fatty-acid---CoA ligase: HCR76_07305, HCR76_07460.

## Other genes on the map
  HCR76_08720: acyl carrier protein [K02078]

This pathway is Fatty acid biosynthesis - Paramicrobacterium chengjingii.
KEGG pathway mchn00061
Class: Metabolism > Lipid metabolism

## Modules complete in this genome
  beta-Oxidation, acyl-CoA synthesis (M00086)
